Fatty Acid Degradation in Cellulomonas fimi ATCC 484
Subsystem of EMBL GEMs Cellulomonas fimi ATCC 484, a genome-scale metabolic model of Cellulomonas fimi ATCC 484. It holds 3 reactions and 5 genes.
The model file names no subsystems; reactions are grouped by the subsystem or pathway that their identifiers have in BiGG, VMH, KEGG or MetaCyc, so a group may be only a fragment of its pathway.

- Crotonoyl-CoA + H+ + NADH → Butanoyl-CoA + NAD+ in the cytosol. Acyl-CoA dehydrogenase (butanoyl-CoA) (EC 1.3.99.2), encoded by WP_013771010.1 or WP_013771708.1 or WP_013771735.1.
- H+ + Trans-Hex-2-enoyl-CoA + NADH → Hexanoyl-CoA (n-C6:0CoA) + NAD+ in the cytosol. Acyl-CoA dehydrogenase (hexanoyl-CoA) (EC 1.3.1.44), encoded by WP_013771735.1.
- ATP + CoA + Tetradecanoate (n-C14:0) → AMP + Diphosphate + Tetradecanoyl-CoA (n-C14:0CoA) in the cytosol. Fatty acid  CoA ligase  tetradecanoate, encoded by WP_013771785.1 or WP_013772107.1.